Organism: Strix nigrolineata. Proteins placed by automatic annotation (unreviewed entries).

Sub-pathway: GDP-L-fucose from GDP-alpha-D-mannose
Step 1 of 2: GDP-mannose 4,6-dehydratase (EC 4.2.1.47). Genes: Gmds (CICNIG_R01450, A0A7K8VJ77)
  GDP-alpha-D-mannose = GDP-4-dehydro-alpha-D-rhamnose + H2O [RHEA:23820]
Step 2 of 2: GDP-L-fucose synthase (EC 1.1.1.271). Genes: Tsta3 (CICNIG_R04383, A0A7K8VAH2)
  GDP-beta-L-fucose + NADP(+) = GDP-4-dehydro-alpha-D-rhamnose + NADPH + H(+) [RHEA:18885]

Pathway: GDP-L-fucose biosynthesis via de novo pathway (nucleotide-sugar biosynthesis) in Strix nigrolineata.
